Tryptophan metabolism - Ruegeria sp. THAF33
KEGG pathway rut00380
Organism: Ruegeria sp. THAF33 (Prokaryotes > Bacteria > Alphaproteobacteria > Ruegeria)
Genes are placed on KEGG's reference pathway by orthology. The organism may not use every step.
Class: Metabolism > Amino acid metabolism

## Tryptophan metabolism, tryptophan => kynurenine => 2-aminomuconate (module M00038, partly present)
1) L-Tryptophan => L-Formylkynurenine. L-Tryptophan + Oxygen <=> L-Formylkynurenine (R00678, EC 1.13.11.11). Catalysed by tryptophan 2,3-dioxygenase: kynA (FIU92_17430).
2) L-Formylkynurenine => L-Kynurenine. L-Formylkynurenine + H2O <=> Formate + L-Kynurenine (R01959, EC 3.5.1.9). Catalysed by arylformamidase: nlhH2 (FIU92_17425).
3) L-Kynurenine => 3-Hydroxy-L-kynurenine. Reaction R01960. No gene is listed for this step.
4) 3-Hydroxy-L-kynurenine => 3-Hydroxyanthranilate. 3-Hydroxy-L-kynurenine + H2O <=> 3-Hydroxyanthranilate + L-Alanine (R02668, EC 3.7.1.3). Catalysed by kynureninase: kynU (FIU92_11190).
5) 3-Hydroxyanthranilate => 2-Amino-3-carboxymuconate semialdehyde. 3-Hydroxyanthranilate + Oxygen <=> 2-Amino-3-carboxymuconate semialdehyde (R02665, EC 1.13.11.6). Catalysed by 3-hydroxyanthranilate 3,4-dioxygenase: nbaC (FIU92_19515).
6) 2-Amino-3-carboxymuconate semialdehyde => 2-Aminomuconate semialdehyde. Reaction R04323. No gene is listed for this step.
7) 2-Aminomuconate semialdehyde => 2-Aminomuconate. Reaction R03889. No gene is listed for this step.

## Further reactions
  5-Hydroxy-L-tryptophan => Serotonin. 5-Hydroxy-L-tryptophan <=> Serotonin + CO2 (R02701, EC 4.1.1.28). Catalysed by aromatic-L-amino-acid/L-tryptophan decarboxylase: ddc (FIU92_20810).
  L-Tryptophan => Tryptamine. L-Tryptophan <=> Tryptamine + CO2 (R00685, EC 4.1.1.105, 4.1.1.28). Catalysed by aromatic-L-amino-acid/L-tryptophan decarboxylase: ddc.
  3-Hydroxyanthranilate => Cinnavalininate. 2 3-Hydroxyanthranilate + 4 Oxygen <=> Cinnavalininate + 2 Superoxide + 2 Hydrogen peroxide + 2 H+ (R02670, EC 1.11.1.21). Catalysed by catalase-peroxidase: katG (FIU92_20940).
  Indole-3-acetaldehyde => Indole-3-acetate. Indole-3-acetaldehyde + NAD+ + H2O <=> Indole-3-acetate + NADH + H+ (R02678, EC 1.2.1.3). Catalysed by aldehyde dehydrogenase (NAD+): aldA2 (FIU92_15095), ald3 (FIU92_15250), puuC2 (FIU92_15505).
  (Indol-3-yl)acetamide => Indole-3-acetate. (Indol-3-yl)acetamide + H2O <=> Indole-3-acetate + Ammonia (R03096, EC 3.5.1.4). Catalysed by amidase: aam1 (FIU92_04490), aam2 (FIU92_09260), nylA (FIU92_19185).
  3-Indoleacetonitrile => (Indol-3-yl)acetamide. (Indol-3-yl)acetamide <=> 3-Indoleacetonitrile + H2O (R04020, EC 4.2.1.84). Catalysed by nitrile hydratase subunit alpha: FIU92_05420; nitrile hydratase subunit beta: FIU92_05425.
  L-Formylkynurenine => Formylanthranilate. L-Formylkynurenine + H2O <=> Formylanthranilate + L-Alanine (R03936, EC 3.7.1.3). Catalysed by kynureninase: kynU.
  Formylanthranilate => Anthranilate. Formylanthranilate + H2O <=> Formate + Anthranilate (R00988, EC 3.5.1.9). Catalysed by arylformamidase: nlhH2.
  L-Kynurenine => Anthranilate. L-Kynurenine + H2O <=> Anthranilate + L-Alanine (R00987, EC 3.7.1.3). Catalysed by kynureninase: kynU.
  3-Hydroxykynurenamine => 4,8-Dihydroxyquinoline. 3-Hydroxykynurenamine + Oxygen <=> 4,8-Dihydroxyquinoline + Ammonia + Hydrogen peroxide (R04907, EC 1.4.3.4). Catalysed by monoamine oxidase: puo (FIU92_10540).
  2-Oxoadipate => Glutaryl-CoA. 2-Oxoadipate + CoA + NAD+ <=> Glutaryl-CoA + CO2 + NADH + H+ (R01933, EC 1.2.1.-). Catalysed by dihydrolipoyl dehydrogenase: lpd2 (FIU92_09330), lpd3 (FIU92_19825), lpd1 (FIU92_01260); 2-oxoglutarate dehydrogenase E2 component (dihydrolipoamide succinyltransferase): sucB (FIU92_01270).
  Glutaryl-CoA => Crotonoyl-CoA. Glutaryl-CoA + Electron-transferring flavoprotein <=> Crotonoyl-CoA + Reduced electron-transferring flavoprotein + CO2 (R02488, EC 1.3.8.6). Catalysed by glutaryl-CoA dehydrogenase: mmgC5 (FIU92_18275).
  Crotonoyl-CoA => (S)-3-Hydroxybutanoyl-CoA. (S)-3-Hydroxybutanoyl-CoA <=> Crotonoyl-CoA + H2O (R03026, EC 4.2.1.17). Catalysed by 3-hydroxyacyl-CoA dehydrogenase / enoyl-CoA hydratase / 3-hydroxybutyryl-CoA epimerase: fadJ (FIU92_04555).
  (S)-3-Hydroxybutanoyl-CoA => Acetoacetyl-CoA. (S)-3-Hydroxybutanoyl-CoA + NAD+ <=> Acetoacetyl-CoA + NADH + H+ (R01975, EC 1.1.1.35). Catalysed by 3-hydroxyacyl-CoA dehydrogenase / enoyl-CoA hydratase / 3-hydroxybutyryl-CoA epimerase: fadJ.
  Acetoacetyl-CoA => Acetyl-CoA. 2 Acetyl-CoA <=> CoA + Acetoacetyl-CoA (R00238, EC 2.3.1.9). Catalysed by acetyl-CoA C-acetyltransferase: fadA (FIU92_04565), bktB (FIU92_17455), thlA (FIU92_14500), phbA (FIU92_01165).
  5-Hydroxy-N-formylkynurenine => 5-Hydroxykynurenine. 5-Hydroxy-N-formylkynurenine + H2O <=> 5-Hydroxykynurenine + Formate (R04911, EC 3.5.1.9). Catalysed by arylformamidase: nlhH2.
  5-Hydroxykynurenine => 5-Hydroxykynurenamine. 5-Hydroxykynurenamine + CO2 <=> 5-Hydroxykynurenine (R04909, EC 4.1.1.28). Catalysed by aromatic-L-amino-acid/L-tryptophan decarboxylase: ddc.
  5-Hydroxykynurenamine => 4,6-Dihydroxyquinoline. 5-Hydroxykynurenamine + H2O + Oxygen <=> 4,6-Dihydroxyquinoline + Ammonia + Hydrogen peroxide + H2O (R04908, EC 1.4.3.4). Catalysed by monoamine oxidase: puo.
  Serotonin => 5-Hydroxyindoleacetaldehyde. Serotonin + H2O + Oxygen <=> 5-Hydroxyindoleacetaldehyde + Ammonia + Hydrogen peroxide (R02908, EC 1.4.3.4). Catalysed by monoamine oxidase: puo.
  5-Hydroxyindoleacetaldehyde => 5-Hydroxyindoleacetate. 5-Hydroxyindoleacetaldehyde + NAD+ + H2O <=> 5-Hydroxyindoleacetate + H+ + NADH (R04903, EC 1.2.1.3). Catalysed by aldehyde dehydrogenase (NAD+): aldA2, ald3, puuC2.
  Tryptamine => Indole-3-acetaldehyde. Tryptamine + H2O + Oxygen <=> Indole-3-acetaldehyde + Ammonia + Hydrogen peroxide (R02173, EC 1.4.3.4). Catalysed by monoamine oxidase: puo.
